DTTP biosynthesis in Legionella worsleiensis

Class: Pyrimidine metabolism. Proteins placed by automatic annotation (unreviewed entries).

Member: thymidylate synthase (EC 2.1.1.45). Genes: thyA (Lwor_1325, A0A0W1AF88)
  dUMP + (6R)-5,10-methylene-5,6,7,8-tetrahydrofolate = 7,8-dihydrofolate + dTMP [RHEA:12104]
